Alzheimer disease - Dipodomys spectabilis (banner-tailed kangaroo rat)
KEGG pathway dsp05010
Organism: Dipodomys spectabilis (banner-tailed kangaroo rat) (Eukaryotes > Animals > Mammals > Rodents)
The steps and any description are KEGG's general ones. This genome's genes are matched to them by orthology.
Class: Human Diseases > Neurodegenerative disease

Alzheimer disease (AD) is a chronic disorder that slowly destroys neurons and causes serious cognitive disability. AD is associated with senile plaques and neurofibrillary tangles (NFTs). Amyloid-beta (Abeta), a major component of senile plaques, has various pathological effects on cell and organelle function. To date genetic studies have revealed four genes that may be linked to autosomal dominant or familial early onset AD (FAD). These four genes include: amyloid precursor protein (APP), presenilin 1 (PS1), presenilin 2 (PS2) and apolipoprotein E (ApoE). All mutations associated with APP and PS proteins can lead to an increase in the production of Abeta peptides, specfically the more amyloidogenic form, Abeta42. It was proposed that Abeta form Ca2+ permeable pores and bind to and modulate multiple synaptic proteins, including NMDAR, mGluR5 and VGCC, leading to the overfilling of neurons with calcium ions. Consequently, cellular Ca2+ disruptions will lead to neuronal apoptosis, autophagy deficits, mitochondrial abnormality, defective neurotransmission, impaired synaptic plasticity and neurodegeneration in AD. FAD-linked PS1 mutation downregulates the unfolded protein response and leads to vulnerability to ER stress.

Interactions and regulation (reference wiring, genes placed by orthology)
  App binds Nae1 and Apbb1.
  Mapt inhibits Ndufv1 group (Ndufv1, Ndufv2, Ndufv3, Ndufa1, Ndufa2, Ndufa3, Coxfa4, Coxfa4l2, Ndufa5, Ndufa6, Ndufa7, Ndufa8, Ndufa9, Ndufa10, Ndufab1, Ndufa11, Ndufa12, Ndufa13, Ndufb1, Ndufb2, Ndufb3, Ndufb4, Ndufb5, Ndufb6, Ndufb7, Ndufb8, Ndufb9, Ndufb10, Ndufb11, Ndufs1, Ndufs2, Ndufs3, Ndufs4, Ndufs5, Ndufs6, Ndufs7, Ndufs8, Ndufc1, Ndufc2, 122102014 [ND6], 122106236 [NDUFV2], 122108040 [NDUFA1], 122126228 [NDUFB3]).
  Manganese(2+) inhibits Sdha group (Sdha, Sdhb, Sdhc, Sdhd, 122124981 [SDHD]).
  Rtn3/Rtn4 inhibits Bace1/Bace2.
  Hg inhibits Mme.
  The complex of Apoe + Lpl activates Lrp1.
  Amyloid beta protein 40/Amyloid beta protein 42 activates Ppid.
  Amyloid beta protein 40/Amyloid beta protein 42 inhibits Cox7a2l group (Cox7a2l, 122102258 [COX2], 122120460 [COX4], 122101094 [COX4], 122098449 [COX5A], 122121277 [COX5B], 122096278 [COX6A], 122099010 [COX6A], 122110655 [COX6B], 122097523 [COX6B], 122112426 [COX6C], 122112583 [COX6C], 122114643 [COX6C], 122102359 [COX6C], 122097524 [COX7A], 122113939 [COX7A], 122097646 [COX7B], 122106921 [COX7B], 122118596 [COX7C], 122128078 [COX7C], 122115340 [COX7C], 122117176 [COX7C], 122118854 [COX8], 122104940 [COX8]) and Hsd17b10.
  Ppid activates Vdac1 group (Vdac1, Vdac2, Vdac3, Slc25a5, Slc25a31, Slc25a4, Ppif, 122101658 [VDAC3]).
  122110854 [CYC] group (122110854 [CYC], 122112201 [CYC], 122115021 [CYC], 122124195 [CYC], 122116980 [CYC], 122117286 [CYC]) activates Casp9.
  Casp9 activates Casp3.
  Apaf1 activates Casp9.
  Amyloid beta protein 40/Amyloid beta protein 42 activates Fas/Tnfrsf1a, Chrm1 group (Chrm1, Chrm3, Chrm5, Grm5), Ager, Grin1 group (Grin1, Grin2a, Grin2b, Grin2c, Grin2d), Cacna1d/Cacna1f/Cacna1s and Chrna7.
  Amyloid beta protein 40/Amyloid beta protein 42 indirectly activates Dkk2/Dkk4/Dkk1.
  Chrm1 group activates Gnaq.
  Gnaq activates Plcb1 group (Plcb1, Plcb3, Plcb4, Plcb2).
  Plcb1 group activates D-myo-Inositol 1,4,5-trisphosphate.
  D-myo-Inositol 1,4,5-trisphosphate activates Itpr1/Itpr2/Itpr3.
  Fas/Tnfrsf1a activates Fadd.
  Fadd activates Casp8.
  Casp8 activates Bid and Casp3.
  Dkk2/Dkk4/Dkk1 inhibits Wnt1 group (Wnt1, Wnt2b, Wnt2, Wnt3, Wnt3a, Wnt4, Wnt5b, Wnt5a, Wnt6, Wnt7b, Wnt7a, Wnt8b, Wnt8a, Wnt9b, Wnt9a, Wnt10b, Wnt10a, Wnt11, Wnt16).
  Wnt1 group activates the complex of Lrp5/Lrp6 + Fzd7 group (Fzd7, Fzd1, Fzd2, Fzd3, Fzd4, Fzd8, Fzd5, Fzd6, Fzd9, Fzd10).
  The complex of Lrp5/Lrp6 + Fzd7 group activates Dvl1/Dvl3/Dvl2.
  Dvl1/Dvl3/Dvl2 inhibits Gsk3b.
  Gsk3b activates Mapt by phosphorylation.
  Gsk3b inhibits Ctnnb1 by phosphorylation.
  Mapt inhibits Tuba1b group (Tuba1b, Tuba1c, Tuba4a, Tuba8, 122095975 [TUBA], 122095976 [TUBA], 122113137 [TUBA], 122106173 [TUBA], 122107361 [TUBA]) and Tubb6 group (Tubb6, Tubb3, Tubb, Tubb4a, Tubb2a, Tubb1, Tubb4b, 122127587 [TUBB], 122095233 [TUBB], 122128004 [TUBB], 122128109 [TUBB], 122096962 [TUBB], 122097259 [TUBB], 122121084 [TUBB], 122121153 [TUBB], 122121914 [TUBB], 122099599 [TUBB], 122107163 [TUBB], 122100153 [TUBB], 122100529 [TUBB], 122108391 [TUBB], 122101130 [TUBB], 122108734 [TUBB], 122116339 [TUBB], 122116342 [TUBB], 122124845 [TUBB], 122124905 [TUBB], 122125926 [TUBB], 122102987 [TUBB], 122103043 [TUBB], 122103060 [TUBB], 122103096 [TUBB], 122126428 [TUBB], 122126974 [TUBB]).
  Ager activates Nox1/Cybb/Nox4 and Hras/Kras/Nras.
  Hras/Kras/Nras activates Araf/Braf/Raf1.
  Araf/Braf/Raf1 activates Map2k1/Map2k2 by phosphorylation.
  Map2k1/Map2k2 activates Mapk1/Mapk3 by phosphorylation.
  Nox1/Cybb/Nox4 activates Superoxide.
  Superoxide activates Rela/Nfkb1.
  Rela/Nfkb1 induces expression of Nos2, Ptgs2, Tnf, 122112101 [IL6]/122112102 [IL6]/122112217 [IL6], Il1a/Il1b and Csf1.
  Calcium cation activates Ppp3ca group (Ppp3ca, Ppp3cc, Ppp3cb, Ppp3r1, Ppp3r2), Nos1, Capn1/Capn2 and Calm1 group (Calm1, Calm2, Calml3, Calml5, Calml4, Calm3, 122124059 [CALM], 122126861 [CALM]).
  Calcium cation indirectly activates Mapk1/Mapk3.
  Mapk1/Mapk3 activates Casp3.
  Calm1 group activates Ppp3ca group.
  Ppp3ca group activates Bad by dephosphorylation.
  Ppp3ca group activates Gsk3b.
  Gsk3b activates Araf/Braf/Raf1 and Map2k1/Map2k2 by phosphorylation.
  Nos1 activates Nitric oxide.
  Capn1/Capn2 activates Cdk5r1.
  Psen1/Psen2 activates Ryr3 and Itpr1/Itpr2/Itpr3.
  Psen1/Psen2 inhibits Eif2ak3 and Ern1.
  Psen1/Psen2 indirectly inhibits Atf6.
  Eif2ak3 activates Eif2s1.
  Eif2s1 activates Atf4.
  Atf4 induces expression of Ddit3.
  Ern1 activates Xbp1.
  Ern1 binds Traf2.
  Traf2 activates Map3k5.
  Map3k5 activates Map2k7 by phosphorylation.
  Map2k7 activates Mapk10/Mapk9/Mapk8 by phosphorylation.
  Atf6 induces expression of Xbp1 and Ddit3.
  Amyloid beta protein 40/Amyloid beta protein 42 inhibits the complex of Psma6 group (Psma6, Psma2, Psma4, Psma8, Psma7, Psma5, Psma1, Psma3, Psmb6, Psmb7, Psmb3, Psmb2, Psmb5, Psmb1, Psmb4, 122100662 [PSMA6]) + Psmc2 group (Psmc2, Psmc1, Psmc4, Psmc6, Psmc3, Psmc5, Psmd2, Psmd1, Psmd3, Psmd9, Psmd12, Psmd11, Psmd6, Psmd7, Psmd13, Psmd4, Psmd14, Psmd8, Adrm1, Sem1, 122109968 [SHFM1]).
  Zinc cation activates Gsk3b.
  Amyloid beta protein 40/Amyloid beta protein 42 activates Map3k5.
  Fe2+ activates Cdk5.
  Cdk5 activates Gsk3b.
  Cdk5 activates Mapt by phosphorylation.
  Cdk5r1 activates Mapt by phosphorylation.
  Casp3 activates Mapt.
  Casp7 activates Mapt.
  Psen1 activates Gsk3b.
  Gsk3b inhibits Kif5c group (Kif5c, Kif5b, Kif5a, Klc2, Klc1, Klc4, Klc3) by phosphorylation.
  [Protein]-N(epsilon)-(carboxymethyl)lysine/[Protein]-N(epsilon)-(carboxyethyl)lysine/[Protein]-pyrraline activates Ager.
  Ambra1 activates Becn2/Becn1 by phosphorylation.
  Tnf activates Tnfrsf1a.
  Ins activates Insr.
  Insr activates Irs1 group (Irs1, Irs2, Irs4, 122113664 [IRS3]) by phosphorylation.
  Irs1 group activates Pik3cb group (Pik3cb, Pik3cd, Pik3ca, Pik3r2, Pik3r1, 122123339 [PIK3CA_B_D], 122108047 [PIK3R1_2_3]).
  Pik3cb group activates Phosphatidylinositol-3,4,5-trisphosphate.
  Phosphatidylinositol-3,4,5-trisphosphate activates Akt2/Akt1/Akt3.
  Eif2ak2 inhibits Irs1 group by phosphorylation.
  Mapk10/Mapk9/Mapk8 inhibits Irs1 group by phosphorylation.
  Chuk/Ikbkb/Ikbkg inhibits Irs1 group by phosphorylation.
  Mtor inhibits the complex of Ulk1/Ulk2 + Atg13 + Rb1cc1 + Atg101 by phosphorylation.
  The complex of Becn2/Becn1 + Pik3r4 + Pik3c3 + Atg14 + Nrbf2/122122128 [NRBF2] activates 1-Phosphatidyl-1D-myo-inositol 3-phosphate.
  1-Phosphatidyl-1D-myo-inositol 3-phosphate activates Wipi1/Wipi2.
  Atg2b/Atg2a binds Wipi1/Wipi2.

Genes
  Adam10 (122114386): disintegrin and metalloproteinase domain-containing protein 10 [K06704; EC 3.4.24.81]
  Adam17 (122108773): disintegrin and metalloproteinase domain-containing protein 17 isoform X1 [K06059; EC 3.4.24.86]
  App (122105645): amyloid-beta precursor protein isoform X1 [K04520]
  Nae1 (122126149): NEDD8-activating enzyme E1 regulatory subunit [K04532]
  Apbb1 (122117629): amyloid-beta A4 precursor protein-binding family B member 1 [K04529]
  Bace1 (122110421): beta-secretase 1 isoform X1 [K04521; EC 3.4.23.46]
  Bace2 (122114277): beta-secretase 2 [K07747; EC 3.4.23.45]
  Rtn3 (122105029): reticulon-3 [K20723]
  Rtn4 (122117433): reticulon-4 isoform X1 [K20720]
  Psenen (122097520): gamma-secretase subunit PEN-2 [K06170]
  Psen1 (122118706): presenilin-1 isoform X1 [K04505; EC 3.4.23.-]
  Psen2 (122126773): presenilin-2 [K04522; EC 3.4.23.-]
  Ncstn (122109476): nicastrin [K06171]
  Aph1b (122114638): gamma-secretase subunit APH-1B isoform X1 [K06172]
  Aph1a (122109387): gamma-secretase subunit APH-1A isoform X1 [K06172]
  Ide (122115756): insulin-degrading enzyme isoform X1 [K01408; EC 3.4.24.56]
  Mme (122112611): neprilysin isoform X1 [K01389; EC 3.4.24.11]
  Mapt (122103501): microtubule-associated protein tau isoform X1 [K04380]
  122102014: NADH-ubiquinone oxidoreductase chain 6 [K03884; EC 7.1.1.2]
  Ndufv1 (122105042): NADH dehydrogenase [ubiquinone] flavoprotein 1, mitochondrial [K03942; EC 7.1.1.2]
  Ndufv2 (122110984): NADH dehydrogenase [ubiquinone] flavoprotein 2, mitochondrial [K03943; EC 7.1.1.2]
  122106236: NADH dehydrogenase [ubiquinone] flavoprotein 2, mitochondrial-like [K03943; EC 7.1.1.2]
  Ndufv3 (122114211): NADH dehydrogenase [ubiquinone] flavoprotein 3, mitochondrial [K03944]
  Ndufa1 (122128220): NADH dehydrogenase [ubiquinone] 1 alpha subcomplex subunit 1 [K03945]
  122108040: NADH dehydrogenase [ubiquinone] 1 alpha subcomplex subunit 1-like [K03945]
  Ndufa2 (122118108): NADH dehydrogenase [ubiquinone] 1 alpha subcomplex subunit 2 [K03946]
  Ndufa3 (122110711): NADH dehydrogenase [ubiquinone] 1 alpha subcomplex subunit 3 [K03947]
  Coxfa4 (122121867): cytochrome c oxidase subunit NDUFA4 [K03948]
  Coxfa4l2 (122124167): NADH dehydrogenase [ubiquinone] 1 alpha subcomplex subunit 4-like 2 [K03948]
  Ndufa5 (122121866): NADH dehydrogenase [ubiquinone] 1 alpha subcomplex subunit 5 [K03949]
  Ndufa6 (122123541): NADH dehydrogenase [ubiquinone] 1 alpha subcomplex subunit 6 [K03950]
  Ndufa7 (122119662): NADH dehydrogenase [ubiquinone] 1 alpha subcomplex subunit 7 [K03951]
  Ndufa8 (122107085): NADH dehydrogenase [ubiquinone] 1 alpha subcomplex subunit 8 [K03952]
  Ndufa9 (122102116): LOW QUALITY PROTEIN: NADH dehydrogenase [ubiquinone] 1 alpha subcomplex subunit 9, mitochondrial [K03953]
  Ndufa10 (122115668): NADH dehydrogenase [ubiquinone] 1 alpha subcomplex subunit 10, mitochondrial [K03954]
  Ndufab1 (122116189): acyl carrier protein, mitochondrial [K03955]
  Ndufa11 (122122737): NADH dehydrogenase [ubiquinone] 1 alpha subcomplex subunit 11 [K03956]
  Ndufa12 (122119277): NADH dehydrogenase [ubiquinone] 1 alpha subcomplex subunit 12 [K11352]
  Ndufa13 (122100836): NADH dehydrogenase [ubiquinone] 1 alpha subcomplex subunit 13 [K11353]
  Ndufb1 (122118714): NADH dehydrogenase [ubiquinone] 1 beta subcomplex subunit 1 [K03957]
  Ndufb2 (122105938): NADH dehydrogenase [ubiquinone] 1 beta subcomplex subunit 2, mitochondrial [K03958]
  Ndufb3 (122096426): NADH dehydrogenase [ubiquinone] 1 beta subcomplex subunit 3 [K03959]
  122126228: LOW QUALITY PROTEIN: NADH dehydrogenase [ubiquinone] 1 beta subcomplex subunit 3-like [K03959]
  Ndufb4 (122098774): NADH dehydrogenase [ubiquinone] 1 beta subcomplex subunit 4 [K03960]
  Ndufb5 (122099228): NADH dehydrogenase [ubiquinone] 1 beta subcomplex subunit 5, mitochondrial [K03961]
  Ndufb6 (122120998): NADH dehydrogenase [ubiquinone] 1 beta subcomplex subunit 6 [K03962]
  Ndufb7 (122119574): NADH dehydrogenase [ubiquinone] 1 beta subcomplex subunit 7 [K03963]
  Ndufb8 (122115954): NADH dehydrogenase [ubiquinone] 1 beta subcomplex subunit 8, mitochondrial [K03964]
  Ndufb9 (122102448): NADH dehydrogenase [ubiquinone] 1 beta subcomplex subunit 9 [K03965]
  Ndufb10 (122123702): NADH dehydrogenase [ubiquinone] 1 beta subcomplex subunit 10 [K03966]
  Ndufb11 (122111716): NADH dehydrogenase [ubiquinone] 1 beta subcomplex subunit 11, mitochondrial [K11351]
  Ndufs1 (122107426): NADH-ubiquinone oxidoreductase 75 kDa subunit, mitochondrial [K03934; EC 7.1.1.2]
  Ndufs2 (122109574): NADH dehydrogenase [ubiquinone] iron-sulfur protein 2, mitochondrial [K03935; EC 7.1.1.2]
  Ndufs3 (122104850): NADH dehydrogenase [ubiquinone] iron-sulfur protein 3, mitochondrial [K03936; EC 7.1.1.2]
  Ndufs4 (122117000): NADH dehydrogenase [ubiquinone] iron-sulfur protein 4, mitochondrial [K03937]
  Ndufs5 (122107146): NADH dehydrogenase [ubiquinone] iron-sulfur protein 5 [K03938]
  Ndufs6 (122120953): NADH dehydrogenase [ubiquinone] iron-sulfur protein 6, mitochondrial [K03939]
  Ndufs7 (122122878): NADH dehydrogenase [ubiquinone] iron-sulfur protein 7, mitochondrial [K03940; EC 7.1.1.2]
  Ndufs8 (122105323): NADH dehydrogenase [ubiquinone] iron-sulfur protein 8, mitochondrial [K03941; EC 7.1.1.2]
  Ndufc1 (122127166): NADH dehydrogenase [ubiquinone] 1 subunit C1, mitochondrial [K03967]
  Ndufc2 (122116107): NADH dehydrogenase [ubiquinone] 1 subunit C2 [K03968]
  Sdha (122120947): succinate dehydrogenase [ubiquinone] flavoprotein subunit, mitochondrial [K00234; EC 1.3.5.1]
  Sdhb (122099154): succinate dehydrogenase [ubiquinone] iron-sulfur subunit, mitochondrial [K00235; EC 1.3.5.1]
  Sdhc (122109696): succinate dehydrogenase cytochrome b560 subunit, mitochondrial [K00236]
  122124981: succinate dehydrogenase [ubiquinone] cytochrome b small subunit, mitochondrial-like [K00237]
  Sdhd (122110255): succinate dehydrogenase [ubiquinone] cytochrome b small subunit, mitochondrial [K00237]
  122097460: cytochrome b-c1 complex subunit Rieske, mitochondrial [K00411; EC 7.1.1.8]
  122098857: ubiquinol-cytochrome c reductase cytochrome c1 subunit [K00413]
  122095608: ubiquinol-cytochrome c reductase core subunit 1 [K00414]
  122116160: ubiquinol-cytochrome c reductase core subunit 2 [K00415]
  122112477: ubiquinol-cytochrome c reductase subunit 6 [K00416]
  122107694: ubiquinol-cytochrome c reductase subunit 6 [K00416]
  122103356: ubiquinol-cytochrome c reductase subunit 7 [K00417]
  122102346: ubiquinol-cytochrome c reductase subunit 7 [K00417]
  122115447: ubiquinol-cytochrome c reductase subunit 8 [K00418]
  122097187: ubiquinol-cytochrome c reductase subunit 9 [K00419]
  122122787: ubiquinol-cytochrome c reductase subunit 10 [K00420]
  122102258: cytochrome c oxidase subunit 2 [K02261]
  122120460: cytochrome c oxidase subunit 4 [K02263]
  122101094: cytochrome c oxidase subunit 4 [K02263]
  122098449: cytochrome c oxidase subunit 5a [K02264]
  122121277: cytochrome c oxidase subunit 5b [K02265]
  122096278: cytochrome c oxidase subunit 6a [K02266]
  122099010: cytochrome c oxidase subunit 6a [K02266]
  122110655: cytochrome c oxidase subunit 6b [K02267]
  122097523: cytochrome c oxidase subunit 6b [K02267]
  122112426: cytochrome c oxidase subunit 6c [K02268]
  122112583: cytochrome c oxidase subunit 6c [K02268]
  122114643: cytochrome c oxidase subunit 6c [K02268]
  122102359: cytochrome c oxidase subunit 6c [K02268]
  Cox7a2l (122104575): cytochrome c oxidase subunit 7a [K02270]
  122097524: cytochrome c oxidase subunit 7a [K02270]
  122113939: cytochrome c oxidase subunit 7a [K02270]
  122097646: cytochrome c oxidase subunit 7b [K02271]
  122106921: cytochrome c oxidase subunit 7b [K02271]
  122118596: cytochrome c oxidase subunit 7c [K02272]
  122128078: cytochrome c oxidase subunit 7c [K02272]
  122115340: cytochrome c oxidase subunit 7c [K02272]
  122117176: cytochrome c oxidase subunit 7c [K02272]
  122118854: cytochrome c oxidase subunit 8 [K02273]
  122104940: cytochrome c oxidase subunit 8 [K02273]
  Atp5f1a (122104244): ATP synthase subunit alpha, mitochondrial [K02132]
  122102260: ATP synthase subunit alpha, mitochondrial [K02132]
  Atp5f1b (122124046): ATP synthase subunit beta, mitochondrial [K02133; EC 7.1.2.2]
  Atp5f1c (122113006): ATP synthase subunit gamma, mitochondrial isoform X1 [K02136]
  Atp5f1d (122122875): ATP synthase subunit delta, mitochondrial [K02134]
  Atp5f1e (122124616): ATP synthase subunit epsilon, mitochondrial [K02135]
  122104432: ATP synthase F(0) complex subunit B1, mitochondrial-like [K02127]
  Atp5pb (122105773): ATP synthase F(0) complex subunit B1, mitochondrial [K02127]
  122107641: ATP synthase F(0) complex subunit B1, mitochondrial [K02127]
  Atp5mc1 (122103388): ATP synthase F(0) complex subunit C1, mitochondrial isoform X1 [K02128]
  Atp5mc3 (122120084): ATP synthase F(0) complex subunit C3, mitochondrial [K02128]
  Atp5mc2 (122124362): ATP synthase F(0) complex subunit C2, mitochondrial [K02128]
  Atp5pd (122128375): ATP synthase subunit d, mitochondrial [K02138]
  Atp5po (122114301): ATP synthase subunit O, mitochondrial [K02137]
  Atp5pf (122105474): ATP synthase-coupling factor 6, mitochondrial [K02131]
  Hsd17b10 (122112017): 3-hydroxyacyl-CoA dehydrogenase type-2 [K08683; EC 1.1.1.35, 1.1.1.178]
  Ppid (122097789): peptidyl-prolyl cis-trans isomerase D [K05864; EC 5.2.1.8]
  Vdac1 (122115367): voltage-dependent anion-selective channel protein 1 [K05862]
  Vdac2 (122116516): voltage-dependent anion-selective channel protein 2 [K15040]
  Vdac3 (122107662): voltage-dependent anion-selective channel protein 3 [K15041]
  122101658: voltage-dependent anion-selective channel protein 3-like [K15041]
  Slc25a5 (122128204): ADP/ATP translocase 2 [K05863]
  Slc25a31 (122111998): ADP/ATP translocase 4 [K05863]
  Slc25a4 (122125556): ADP/ATP translocase 1 [K05863]
  Ppif (122116536): peptidyl-prolyl cis-trans isomerase F, mitochondrial [K09565; EC 5.2.1.8]
  Lpl (122125612): lipoprotein lipase [K01059; EC 3.1.1.34]
  Apoe (122125736): apolipoprotein E [K04524]
  Lrp1 (122124406): prolow-density lipoprotein receptor-related protein 1 [K04550]
  Fas (122116005): tumor necrosis factor receptor superfamily member 6 [K04390]
  Tnfrsf1a (122102541): tumor necrosis factor receptor superfamily member 1A [K03158]
  Fadd (122099877): FAS-associated death domain protein [K02373]
  Casp8 (122096450): caspase-8 [K04398; EC 3.4.22.61]
  Bid (122101664): BH3-interacting domain death agonist isoform X1 [K04726]
  Calm1 (122118832): calmodulin-1 [K02183]
  Calm2 (122104536): calmodulin-2 [K02183]
  Calml3 (122113235): calmodulin-like protein 3 [K02183]
  Calml5 (122113280): calmodulin-like protein 5 [K02183]
  Calml4 (122122996): calmodulin-like protein 4 isoform X1 [K02183]
  122124059: calmodulin-1-like [K02183]
  Calm3 (122125740): calmodulin-3 [K02183]
  122126861: calmodulin-like [K02183]
  Ppp3ca (122127053): serine/threonine-protein phosphatase 2B catalytic subunit alpha isoform [K04348; EC 3.1.3.16]
  Ppp3cc (122096621): serine/threonine-protein phosphatase 2B catalytic subunit gamma isoform isoform X1 [K04348; EC 3.1.3.16]
  Ppp3cb (122116547): serine/threonine-protein phosphatase 2B catalytic subunit beta isoform isoform X1 [K04348; EC 3.1.3.16]
  Ppp3r1 (122110513): calcineurin subunit B type 1 [K06268]
  Ppp3r2 (122122799): calcineurin subunit B type 2 [K06268]
  Bad (122105036): bcl2-associated agonist of cell death isoform X1 [K02158]
  122110854: cytochrome c [K08738]
  122112201: cytochrome c [K08738]
  122115021: cytochrome c [K08738]
  122124195: cytochrome c [K08738]
  122116980: cytochrome c [K08738]
  122117286: cytochrome c [K08738]
  Apaf1 (122119240): apoptotic protease-activating factor 1 [K02084]
  Casp9 (122099125): caspase-9 [K04399; EC 3.4.22.62]
  Casp3 (122126104): caspase-3 isoform X1 [K02187; EC 3.4.22.56]
  Chrm1 (122105224): muscarinic acetylcholine receptor M1 [K04129]
  Chrm3 (122112994): muscarinic acetylcholine receptor M3 [K04131]
  Chrm5 (122114594): muscarinic acetylcholine receptor M5 [K04133]
  Grm5 (122115429): metabotropic glutamate receptor 5 isoform X1 [K04604]
  Gnaq (122095118): guanine nucleotide-binding protein G(q) subunit alpha [K04634]
  Plcb1 (122120299): 1-phosphatidylinositol 4,5-bisphosphate phosphodiesterase beta-1 isoform X1 [K05858; EC 3.1.4.11]
  Plcb3 (122105124): 1-phosphatidylinositol 4,5-bisphosphate phosphodiesterase beta-3 [K05858; EC 3.1.4.11]
  Plcb4 (122120360): 1-phosphatidylinositol 4,5-bisphosphate phosphodiesterase beta-4 [K05858; EC 3.1.4.11]
  Plcb2 (122114401): 1-phosphatidylinositol 4,5-bisphosphate phosphodiesterase beta-2 isoform X1 [K05858; EC 3.1.4.11]
  Grin1 (122102555): glutamate receptor ionotropic, NMDA 1 isoform X1 [K05208]
  Grin2a (122123837): glutamate receptor ionotropic, NMDA 2A [K05209]
  Grin2b (122101235): glutamate receptor ionotropic, NMDA 2B [K05210]
  Grin2c (122094969): glutamate receptor ionotropic, NMDA 2C isoform X1 [K05211]
  Grin2d (122125845): glutamate receptor ionotropic, NMDA 2D [K05212]
  Cacna1d (122108123): voltage-dependent L-type calcium channel subunit alpha-1D [K04851]
  Cacna1f (122098776): voltage-dependent L-type calcium channel subunit alpha-1F isoform X1 [K04853]
  Cacna1s (122126705): voltage-dependent L-type calcium channel subunit alpha-1S [K04857]
  Chrna7 (122122998): neuronal acetylcholine receptor subunit alpha-7 [K04809]
  Mcu (122116572): calcium uniporter protein, mitochondrial [K20858]
  Mapk1 (122095844): mitogen-activated protein kinase 1 [K04371; EC 2.7.11.24]
  Mapk3 (122096287): mitogen-activated protein kinase 3 [K04371; EC 2.7.11.24]
  Ryr3 (122114409): LOW QUALITY PROTEIN: ryanodine receptor 3 [K04963]
  Itpr1 (122108136): inositol 1,4,5-trisphosphate receptor type 1 isoform X1 [K04958]
  Itpr2 (122100994): inositol 1,4,5-trisphosphate receptor type 2 [K04959]
  Itpr3 (122111510): inositol 1,4,5-trisphosphate receptor type 3 isoform X1 [K04960]
  Atp2a1 (122096216): sarcoplasmic/endoplasmic reticulum calcium ATPase 1 isoform X1 [K05853; EC 7.2.2.10]
  Atp2a2 (122098533): sarcoplasmic/endoplasmic reticulum calcium ATPase 2 [K05853; EC 7.2.2.10]
  Atp2a3 (122124839): sarcoplasmic/endoplasmic reticulum calcium ATPase 3 isoform X1 [K05853; EC 7.2.2.10]
  Atf6 (122109183): cyclic AMP-dependent transcription factor ATF-6 alpha [K09054]
  Xbp1 (122097163): LOW QUALITY PROTEIN: X-box-binding protein 1 [K09027]
  Ddit3 (122124058): DNA damage-inducible transcript 3 protein [K04452]
  Ern1 (122128373): serine/threonine-protein kinase/endoribonuclease IRE1 [K08852; EC 2.7.11.1, 3.1.26.-]
  Eif2ak3 (122116859): eukaryotic translation initiation factor 2-alpha kinase 3 [K08860; EC 2.7.11.1]
  Traf2 (122099715): TNF receptor-associated factor 2 [K03173; EC 2.3.2.27]
  Map3k5 (122126135): mitogen-activated protein kinase kinase kinase 5 [K04426; EC 2.7.11.25]
  Map2k7 (122119668): dual specificity mitogen-activated protein kinase kinase 7 isoform X1 [K04431; EC 2.7.12.2]
  Mapk10 (122097824): mitogen-activated protein kinase 10 isoform X1 [K04440; EC 2.7.11.24]
  Mapk9 (122115378): mitogen-activated protein kinase 9 isoform X1 [K04440; EC 2.7.11.24]
  Mapk8 (122116492): mitogen-activated protein kinase 8 isoform X1 [K04440; EC 2.7.11.24]
  Eif2s1 (122117971): eukaryotic translation initiation factor 2 subunit 1 [K03237]
  Atf4 (122123666): cyclic AMP-dependent transcription factor ATF-4 [K04374]
  Psma6 (122106531): proteasome subunit alpha type-6 [K02730; EC 3.4.25.1]
  122100662: proteasome subunit alpha type-6 [K02730; EC 3.4.25.1]
  Psma2 (122120759): proteasome subunit alpha type-2 [K02726; EC 3.4.25.1]
  Psma4 (122123386): proteasome subunit alpha type-4 [K02728; EC 3.4.25.1]
  Psma8 (122104344): proteasome subunit alpha-type 8 isoform X1 [K02731; EC 3.4.25.1]
  Psma7 (122124999): proteasome subunit alpha type-7 [K02731; EC 3.4.25.1]
  Psma5 (122111139): proteasome subunit alpha type-5 [K02729; EC 3.4.25.1]
  Psma1 (122117796): proteasome subunit alpha type-1 [K02725; EC 3.4.25.1]
  Psma3 (122110090): proteasome subunit alpha type-3 isoform X1 [K02727; EC 3.4.25.1]
  Psmb6 (122108623): proteasome subunit beta type-6 isoform X1 [K02738; EC 3.4.25.1]
  Psmb7 (122107111): proteasome subunit beta type-7 [K02739; EC 3.4.25.1]
  Psmb3 (122103514): proteasome subunit beta type-3 [K02735; EC 3.4.25.1]
  Psmb2 (122111295): proteasome subunit beta type-2 [K02734; EC 3.4.25.1]
  Psmb5 (122113388): proteasome subunit beta type-5 [K02737; EC 3.4.25.1]
  Psmb1 (122097243): proteasome subunit beta type-1 [K02732; EC 3.4.25.1]
  Psmb4 (122109362): proteasome subunit beta type-4 [K02736; EC 3.4.25.1]
  Psmc2 (122111905): 26S proteasome regulatory subunit 7 [K03061]
  Psmc1 (122118644): 26S proteasome regulatory subunit 4 [K03062]
  Psmc4 (122097397): 26S proteasome regulatory subunit 6B [K03063]
  Psmc6 (122106459): 26S proteasome regulatory subunit 10B [K03064]
  Psmc3 (122105126): 26S proteasome regulatory subunit 6A [K03065]
  Psmc5 (122102009): 26S proteasome regulatory subunit 8 [K03066]
  Psmd2 (122097063): 26S proteasome non-ATPase regulatory subunit 2 [K03028]
  Psmd1 (122107359): 26S proteasome non-ATPase regulatory subunit 1 [K03032]
  Psmd3 (122103275): 26S proteasome non-ATPase regulatory subunit 3 [K03033]
  Psmd9 (122098523): 26S proteasome non-ATPase regulatory subunit 9 [K06693]
  Psmd12 (122094924): 26S proteasome non-ATPase regulatory subunit 12 [K03035]
  Psmd11 (122118095): 26S proteasome non-ATPase regulatory subunit 11 [K03036]
  Psmd6 (122108147): 26S proteasome non-ATPase regulatory subunit 6 [K03037]
  Psmd7 (122126198): 26S proteasome non-ATPase regulatory subunit 7 [K03038]
  Psmd13 (122095018): 26S proteasome non-ATPase regulatory subunit 13 [K03039]
  Psmd4 (122109213): 26S proteasome non-ATPase regulatory subunit 4 isoform X1 [K03029]
  Psmd14 (122110797): 26S proteasome non-ATPase regulatory subunit 14 [K03030]
  Psmd8 (122097575): 26S proteasome non-ATPase regulatory subunit 8 [K03031]
  Adrm1 (122124990): proteasomal ubiquitin receptor ADRM1 [K06691]
  Sem1 (122111954): 26S proteasome complex subunit SEM1 [K10881]
  122109968: 26S proteasome complex subunit SEM1-like [K10881]
  Nos1 (122099033): nitric oxide synthase, brain [K13240; EC 1.14.13.39]
  Capn1 (122104935): calpain-1 catalytic subunit isoform X1 [K01367; EC 3.4.22.52]
  Capn2 (122109365): calpain-2 catalytic subunit [K03853; EC 3.4.22.53]
  Cdk5r1 (122119897): cyclin-dependent kinase 5 activator 1 [K11716]
  Slc39a3 (122099297): zinc transporter ZIP3 [K14709]
  Slc39a2 (122108044): zinc transporter ZIP2 isoform X1 [K14709]
  Slc39a1 (122109535): zinc transporter ZIP1 [K14709]
  Slc39a4 (122098913): zinc transporter ZIP4 [K14710]
  Slc39a5 (122124141): zinc transporter ZIP5 [K14711]
  Slc39a6 (122104371): zinc transporter ZIP6 [K14712]
  Slc39a7 (122111095): zinc transporter SLC39A7 isoform X1 [K14713]
  Slc39a8 (122127194): metal cation symporter ZIP8 [K14714]
  Slc39a9 (122118618): zinc transporter ZIP9 [K14715]
  Slc39a10 (122114990): zinc transporter ZIP10 [K14716]
  Slc39a11 (122102239): zinc transporter ZIP11 isoform X1 [K14717]
  Slc39a12 (122113293): zinc transporter ZIP12 isoform X1 [K14718]
  Slc39a13 (122105290): zinc transporter ZIP13 isoform X1 [K14719]
  Slc39a14 (122096627): metal cation symporter ZIP14 isoform X1 [K14720]
  Slc11a2 (122098342): natural resistance-associated macrophage protein 2 isoform X1 [K21398]
  Cdk5 (122105882): cyclin-dependent-like kinase 5 [K02090; EC 2.7.11.22]
  Gsk3b (122096813): glycogen synthase kinase-3 beta [K03083; EC 2.7.11.26]
  Casp7 (122115995): caspase-7 isoform X1 [K04397; EC 3.4.22.60]
  Dkk2 (122127254): dickkopf-related protein 2 [K02165]
  Dkk4 (122107683): dickkopf-related protein 4 [K02165]
  Dkk1 (122115924): dickkopf-related protein 1 [K02165]
  Wnt1 (122106358): proto-oncogene Wnt-1 [K03209]
  Wnt2b (122104095): protein Wnt-2b [K00182]
  Wnt2 (122121825): protein Wnt-2 [K00182]
  Wnt3 (122103469): proto-oncogene Wnt-3 [K00312]
  Wnt3a (122098964): protein Wnt-3a [K00312]
  Wnt4 (122115226): protein Wnt-4 [K00408]
  Wnt5b (122099575): LOW QUALITY PROTEIN: protein Wnt-5b [K00444]
  Wnt5a (122108141): protein Wnt-5a isoform X1 [K00444]
  Wnt6 (122107573): protein Wnt-6 [K00445]
  Wnt7b (122096831): protein Wnt-7b [K00572]
  Wnt7a (122108198): protein Wnt-7a [K00572]
  Wnt8b (122115988): protein Wnt-8b [K00714]
  Wnt8a (122118246): protein Wnt-8a [K00714]
  Wnt9b (122103516): protein Wnt-9b [K01064]
  Wnt9a (122098938): LOW QUALITY PROTEIN: protein Wnt-9a [K01064]
  Wnt10b (122106350): protein Wnt-10b [K01357]
  Wnt10a (122107497): protein Wnt-10a [K01357]
  Wnt11 (122115365): protein Wnt-11 isoform X1 [K01384]
  Wnt16 (122121786): protein Wnt-16 [K01558]
  Fzd7 (122096462): frizzled-7 [K02432]
  Fzd1 (122111920): frizzled-1 [K02432]
  Fzd2 (122103290): frizzled-2 [K02235]
  Fzd3 (122125249): frizzled-3 isoform X1 [K02329]
  Fzd4 (122114819): frizzled-4 [K02354]
  Fzd8 (122113306): frizzled-8 [K02375]
  Fzd5 (122107578): frizzled-5 [K02375]
  Fzd6 (122102404): frizzled-6 [K02376]
  Fzd9 (122113827): frizzled-9 [K02842]
  Fzd10 (122098849): frizzled-10 [K02842]
  Lrp5 (122104921): low-density lipoprotein receptor-related protein 5 [K03068]
  Lrp6 (122101230): low-density lipoprotein receptor-related protein 6 [K03068]
  122119159: casein kinase I isoform X1 [K08960; EC 2.7.11.1]
  Dvl1 (122127322): segment polarity protein dishevelled homolog DVL-1 isoform X1 [K02353]
  Dvl3 (122096769): segment polarity protein dishevelled homolog DVL-3 [K02353]
  Dvl2 (122100418): segment polarity protein dishevelled homolog DVL-2 isoform X1 [K02353]
  Frat1 (122115816): proto-oncogene FRAT1 [K03069]
  Frat2 (122115797): GSK-3-binding protein FRAT2 [K03096]
  Csnk2a1 (122120178): casein kinase II subunit alpha [K03097; EC 2.7.11.1]
  Csnk2a2 (122102234): casein kinase II subunit alpha' [K03097; EC 2.7.11.1]
  Csnk2b (122111124): casein kinase II subunit beta [K03115]
  Axin1 (122098148): axin-1 isoform X1 [K02157]
  Axin2 (122094958): axin-2 [K04385]
  Apc2 (122122822): LOW QUALITY PROTEIN: adenomatous polyposis coli protein 2 [K02085]
  Apc (122118219): adenomatous polyposis coli protein isoform X1 [K02085]
  Ctnnb1 (122124883): catenin beta-1 [K02105]
  122121043: casein kinase I-like isoform X1 [K08957; EC 2.7.11.1]
  122113719: casein kinase I-like [K08957; EC 2.7.11.1]
  122113956: casein kinase I-like [K08957; EC 2.7.11.1]
  Csnk1a1 (122118200): casein kinase I isoform X1 [K08957; EC 2.7.11.1]
  Kif5c (122110785): kinesin heavy chain [K10396; EC 5.6.1.3]
  Kif5b (122113307): kinesin-1 heavy chain [K10396; EC 5.6.1.3]
  Kif5a (122124175): kinesin heavy chain [K10396; EC 5.6.1.3]
  Klc2 (122105369): kinesin light chain 2 isoform X1 [K10407]
  Klc1 (122122623): kinesin light chain 1 isoform X1 [K10407]
  Klc4 (122101486): kinesin light chain 4 [K10407]
  Klc3 (122125693): kinesin light chain 3 [K10407]
  122095975: tubulin alpha-3 chain [K07374]
  122095976: tubulin alpha-3 chain-like [K07374]
  122113137: tubulin alpha chain-like 3 [K07374]
  Tuba1b (122106151): tubulin alpha-1B chain [K07374]
  122106173: tubulin alpha-1A chain [K07374]
  Tuba1c (122106264): tubulin alpha-1C chain [K07374]
  122107361: tubulin alpha-1B chain-like isoform X1 [K07374]
  Tuba4a (122107474): tubulin alpha-4A chain [K07374]
  Tuba8 (122101672): LOW QUALITY PROTEIN: tubulin alpha-8 chain [K07374]
  122127587: tubulin beta chain-like isoform X1 [K07375]
  122095233: tubulin beta chain-like [K07375]
  Tubb6 (122110948): tubulin beta-6 chain [K07375]
  Tubb3 (122127945): tubulin beta-3 chain [K07375]
  122128004: tubulin beta chain-like isoform X1 [K07375]
  122128109: tubulin beta chain-like isoform X1 [K07375]
  Tubb (122111310): tubulin beta chain [K07375]
  122096962: tubulin beta chain-like isoform X1 [K07375]
  122097259: tubulin beta chain-like [K07375]
  122121084: tubulin beta chain-like [K07375]
  122121153: tubulin beta chain-like [K07375]
  122121914: tubulin beta chain-like [K07375]
  Tubb4a (122122727): tubulin beta-4A chain [K07375]
  122099599: tubulin beta chain-like isoform X1 [K07375]
  122107163: tubulin beta chain-like isoform X1 [K07375]
  122100153: tubulin beta chain-like isoform X1 [K07375]
  122100529: tubulin beta chain-like isoform X1 [K07375]
  Tubb2a (122108390): tubulin beta-2A chain [K07375]
  122108391: tubulin beta-2B chain [K07375]
  Tubb1 (122124602): tubulin beta-1 chain [K07375]
  122101130: tubulin beta chain-like isoform X1 [K07375]
  122108734: tubulin beta chain-like isoform X1 [K07375]
  122116339: tubulin beta chain-like isoform X1 [K07375]
  122116342: tubulin beta chain-like isoform X1 [K07375]
  122124845: tubulin beta chain-like isoform X1 [K07375]
  122124905: tubulin beta chain-like [K07375]
  122125926: tubulin beta chain-like isoform X1 [K07375]
  Tubb4b (122102548): tubulin beta-4B chain [K07375]
  122102987: tubulin beta chain-like [K07375]
  122103043: tubulin beta chain-like isoform X1 [K07375]
  122103060: tubulin beta chain-like isoform X1 [K07375]
  122103096: tubulin beta chain-like isoform X1 [K07375]
  122126428: tubulin beta chain-like [K07375]
  122126974: tubulin beta chain-like isoform X1 [K07375]
  Ager (122111560): advanced glycosylation end product-specific receptor [K19722]
  Hras (122095011): GTPase HRas isoform X1 [K02833]
  Kras (122098841): GTPase KRas isoform X1 [K07827]
  Nras (122118367): GTPase NRas [K07828]
  Araf (122098764): serine/threonine-protein kinase A-Raf [K08845; EC 2.7.11.1]
  Braf (122105936): serine/threonine-protein kinase B-raf isoform X1 [K04365; EC 2.7.11.1]
  Raf1 (122107826): RAF proto-oncogene serine/threonine-protein kinase isoform X1 [K04366; EC 2.7.11.1]
  Map2k1 (122114391): dual specificity mitogen-activated protein kinase kinase 1 isoform X1 [K04368; EC 2.7.12.2]
  Map2k2 (122099331): dual specificity mitogen-activated protein kinase kinase 2 [K04369; EC 2.7.12.2]
  Nox1 (122110441): NADPH oxidase 1 isoform X1 [K08008]
  Cybb (122128141): cytochrome b-245 heavy chain [K21421; EC 1.-.-.-]
  Nox4 (122114828): NADPH oxidase 4 isoform X1 [K21423; EC 1.6.3.-]
  Rela (122105094): transcription factor p65 isoform X1 [K04735]
  Nfkb1 (122127164): nuclear factor NF-kappa-B p105 subunit isoform X1 [K02580]
  Nos2 (122120264): nitric oxide synthase, inducible [K13241; EC 1.14.13.39]
  Ptgs2 (122103768): prostaglandin G/H synthase 2 [K11987; EC 1.14.99.1]
  Tnf (122111281): tumor necrosis factor isoform X1 [K03156]
  122112101: interleukin 6 [K05405]
  122112102: interleukin 6 [K05405]
  122112217: interleukin 6 [K05405]
  Il1a (122100603): interleukin-1 alpha [K04383]
  Il1b (122100606): interleukin-1 beta [K04519]
  Csf1 (122109178): macrophage colony-stimulating factor 1 isoform X1 [K05453]
  Snca (122127156): alpha-synuclein [K04528]
  Eif2ak2 (122104582): interferon-induced, double-stranded RNA-activated protein kinase isoform X1 [K16195; EC 2.7.11.1]
  Chuk (122115917): inhibitor of nuclear factor kappa-B kinase subunit alpha isoform X1 [K04467; EC 2.7.11.10]
  Ikbkb (122107663): inhibitor of nuclear factor kappa-B kinase subunit beta isoform X1 [K07209; EC 2.7.11.10]
  Ikbkg (122097005): NF-kappa-B essential modulator isoform X1 [K07210]
  Ins (122102073): insulin [K04526]
  Insr (122119565): insulin receptor isoform X1 [K04527; EC 2.7.10.1]
  Irs1 (122107464): insulin receptor substrate 1 [K16172]
  Irs2 (122122851): insulin receptor substrate 2 [K07187]
  122113664: insulin receptor substrate 1-like [K17445]
  Irs4 (122116357): insulin receptor substrate 4 [K17446]
  122108047: phosphoinositide-3-kinase regulatory subunit alpha/beta/delta [K02649]
  Pik3r2 (122100872): LOW QUALITY PROTEIN: phosphatidylinositol 3-kinase regulatory subunit beta [K02649]
  Pik3r1 (122117343): phosphatidylinositol 3-kinase regulatory subunit alpha isoform X1 [K02649]
  Pik3cb (122095294): phosphatidylinositol 4,5-bisphosphate 3-kinase catalytic subunit beta isoform [K00922; EC 2.7.1.153]
  Pik3cd (122121501): phosphatidylinositol 4,5-bisphosphate 3-kinase catalytic subunit delta isoform isoform X1 [K00922; EC 2.7.1.153]
  Pik3ca (122107232): phosphatidylinositol 4,5-bisphosphate 3-kinase catalytic subunit alpha isoform [K00922; EC 2.7.1.153]
  122123339: phosphatidylinositol 4,5-bisphosphate 3-kinase catalytic subunit delta isoform-like [K00922; EC 2.7.1.153]
  Akt2 (122097416): RAC-beta serine/threonine-protein kinase [K04456; EC 2.7.11.1]
  Akt1 (122101263): RAC-alpha serine/threonine-protein kinase [K04456; EC 2.7.11.1]
  Akt3 (122126696): RAC-gamma serine/threonine-protein kinase isoform X1 [K04456; EC 2.7.11.1]
  Mtor (122121508): serine/threonine-protein kinase mTOR [K07203; EC 2.7.11.1]
  Ulk1 (122102030): serine/threonine-protein kinase ULK1 isoform X1 [K21357; EC 2.7.11.1]
  Ulk2 (122101941): serine/threonine-protein kinase ULK2 isoform X1 [K08269; EC 2.7.11.1]
  Atg101 (122098366): autophagy-related protein 101 [K19730]
  Atg13 (122105296): autophagy-related protein 13 isoform X1 [K08331]
  Rb1cc1 (122121924): RB1-inducible coiled-coil protein 1 isoform X1 [K17589]
  Ambra1 (122104920): activating molecule in BECN1-regulated autophagy protein 1 isoform X1 [K17985]
  Becn2 (122103677): beclin-2 [K08334]
  Becn1 (122101465): beclin-1 [K08334]
  Pik3r4 (122095662): phosphoinositide 3-kinase regulatory subunit 4 [K08333; EC 2.7.11.1]
  Atg14 (122110021): beclin 1-associated autophagy-related key regulator [K17889]
  122122128: nuclear receptor-binding factor 2-like isoform X1 [K21246]
  Nrbf2 (122122358): nuclear receptor-binding factor 2 isoform X1 [K21246]
  Pik3c3 (122104335): phosphatidylinositol 3-kinase catalytic subunit type 3 [K00914; EC 2.7.1.137]
  Atg2b (122118652): autophagy-related protein 2 homolog B isoform X1 [K17906]
  Atg2a (122104662): autophagy-related protein 2 homolog A isoform X1 [K17906]
  Wipi1 (122094925): WD repeat domain phosphoinositide-interacting protein 1 isoform X1 [K17908]
  Wipi2 (122113746): WD repeat domain phosphoinositide-interacting protein 2 isoform X1 [K17908]

Compounds on the reference map, across all species
Hydrogen peroxide; Zinc cation; Copper; Calcium cation; Nitric oxide; Superoxide; D-myo-Inositol 1,4,5-trisphosphate; Hg; 1-Phosphatidyl-1D-myo-inositol 3-phosphate; Phosphatidylinositol-3,4,5-trisphosphate; Fe2+; Amyloid beta protein 40; Amyloid beta protein 42; Peroxynitrite; Manganese(2+); [Protein]-N(epsilon)-(carboxymethyl)lysine; [Protein]-N(epsilon)-(carboxyethyl)lysine; [Protein]-pyrraline; [Protein]-pentosidine

Related pathways
  Oxidative phosphorylation; Proteasome; Calcium signaling pathway; Autophagy - animal; Protein processing in endoplasmic reticulum; Apoptosis; Wnt signaling pathway; Insulin signaling pathway; AGE-RAGE signaling pathway in diabetic complications
